Riboflavin metabolism - Bacterioplanes sanyensis
KEGG pathway bsan00740
Organism: Bacterioplanes sanyensis (Prokaryotes > Bacteria > other Gammaproteobacteria > Bacterioplanes)
Genes are placed on KEGG's reference pathway by orthology. The organism may not use every step.
Class: Metabolism > Metabolism of cofactors and vitamins

[Riboflavin biosynthesis, plants and bacteria, GTP => riboflavin/FMN/FAD (module M00125, complete in this genome)]
Step 1: GTP => 2,5-Diamino-6-(5-phospho-D-ribosylamino)pyrimidin-4(3H)-one. GTP + 4 H2O <=> Formate + 2,5-Diamino-6-(5-phospho-D-ribosylamino)pyrimidin-4(3H)-one + 2 Orthophosphate (R00425, EC 3.5.4.25). Catalysed by GTP cyclohydrolase II: ribA (CHH28_06885); 3,4-dihydroxy 2-butanone 4-phosphate synthase / GTP cyclohydrolase II: ribB (CHH28_19180).
Step 2: 2,5-Diamino-6-(5-phospho-D-ribosylamino)pyrimidin-4(3H)-one => 5-Amino-6-(5'-phosphoribosylamino)uracil. 2,5-Diamino-6-(5-phospho-D-ribosylamino)pyrimidin-4(3H)-one + H2O <=> 5-Amino-6-(5'-phosphoribosylamino)uracil + Ammonia (R03459, EC 3.5.4.26). Catalysed by diaminohydroxyphosphoribosylaminopyrimidine deaminase / 5-amino-6-(5-phosphoribosylamino)uracil reductase: ribD (CHH28_19170).
Step 3: 5-Amino-6-(5'-phosphoribosylamino)uracil => 5-Amino-6-(5'-phospho-D-ribitylamino)uracil. 5-Amino-6-(5'-phospho-D-ribitylamino)uracil + NADP+ <=> 5-Amino-6-(5'-phosphoribosylamino)uracil + NADPH + H+ (R03458, EC 1.1.1.193). Catalysed by diaminohydroxyphosphoribosylaminopyrimidine deaminase / 5-amino-6-(5-phosphoribosylamino)uracil reductase: ribD.
Step 4: 5-Amino-6-(5'-phospho-D-ribitylamino)uracil => 5-Amino-6-(1-D-ribitylamino)uracil. 5-Amino-6-(5'-phospho-D-ribitylamino)uracil + H2O <=> 5-Amino-6-(1-D-ribitylamino)uracil + Orthophosphate (R07280, EC 3.1.3.104). Catalysed by FMN hydrolase / 5-amino-6-(5-phospho-D-ribitylamino)uracil phosphatase: CHH28_05445.
Step 5: New starting compound: D-Ribulose 5-phosphate => L-3,4-Dihydroxybutan-2-one 4-phosphate. D-Ribulose 5-phosphate <=> L-3,4-Dihydroxybutan-2-one 4-phosphate + Formate (R07281, EC 4.1.99.12). Catalysed by 3,4-dihydroxy 2-butanone 4-phosphate synthase: CHH28_02570; 3,4-dihydroxy 2-butanone 4-phosphate synthase / GTP cyclohydrolase II: ribB.
Step 6: 5-Amino-6-(1-D-ribitylamino)uracil + L-3,4-Dihydroxybutan-2-one 4-phosphate => 6,7-Dimethyl-8-(D-ribityl)lumazine. 5-Amino-6-(1-D-ribitylamino)uracil + L-3,4-Dihydroxybutan-2-one 4-phosphate <=> 6,7-Dimethyl-8-(D-ribityl)lumazine + 2 H2O + Orthophosphate (R04457, EC 2.5.1.78). Catalysed by 6,7-dimethyl-8-ribityllumazine synthase: CHH28_19185.
Step 7: 6,7-Dimethyl-8-(D-ribityl)lumazine => Riboflavin. 2 6,7-Dimethyl-8-(D-ribityl)lumazine <=> Riboflavin + 5-Amino-6-(1-D-ribitylamino)uracil (R00066, EC 2.5.1.9). Catalysed by riboflavin synthase: CHH28_07460, CHH28_19175.
Step 8: Riboflavin => FMN. ATP + Riboflavin <=> ADP + FMN (R00549, EC 2.7.1.26). Catalysed by riboflavin kinase / FMN adenylyltransferase: ribF (CHH28_09565).
Step 9: FMN => FAD. ATP + FMN <=> Diphosphate + FAD (R00161, EC 2.7.7.2). Catalysed by riboflavin kinase / FMN adenylyltransferase: ribF.

[Further reactions]
  FMN => Riboflavin. FMN + H2O <=> Riboflavin + Orthophosphate (R00548, EC 3.1.3.102, 3.1.3.2). Catalysed by tartrate-resistant acid phosphatase type 5: CHH28_11060; FMN hydrolase / 5-amino-6-(5-phospho-D-ribitylamino)uracil phosphatase: CHH28_05445.
  Dimethylallyl phosphate + Reduced FMN => Prenylated FMNH2. Dimethylallyl phosphate + Reduced FMN <=> Prenylated FMNH2 + Orthophosphate (R11225, EC 2.5.1.129). Catalysed by flavin prenyltransferase: CHH28_08060.
  Dimethylallyl diphosphate => Dimethylallyl phosphate. Dimethylallyl diphosphate + H2O <=> Dimethylallyl phosphate + Orthophosphate (R12896, EC 3.6.1.-). Catalysed by ADP-ribose diphosphatase: CHH28_03200, CHH28_18390.

[Modules complete in this genome]
  Riboflavin biosynthesis, plants and bacteria, GTP => riboflavin/FMN/FAD (M00125)
